L-phenylalanine biosynthesis in Fluviicoccus keumensis

Class: Amino-acid biosynthesis. Proteins placed by automatic annotation (unreviewed entries).

Sub-pathway: phenylpyruvate from prephenate
Step 1 of 1: prephenate dehydratase (EC 4.2.1.51); chorismate mutase (EC 5.4.99.5). Genes: EV700_1747 (A0A4Q7Z4N5)
  prephenate + H(+) = 3-phenylpyruvate + CO2 + H2O [RHEA:21648]
  chorismate = prephenate [RHEA:13897]
